# Citrate cycle (TCA cycle) - Achromobacter veterisilvae
KEGG pathway avh00020
Organism: Achromobacter veterisilvae (Prokaryotes > Bacteria > Betaproteobacteria > Achromobacter)
The steps and any description are KEGG's general ones. This genome's genes are matched to them by orthology.
Only part of this genome's gene assignments is listed here.
Class: Metabolism > Carbohydrate metabolism

## Citrate cycle, second carbon oxidation, 2-oxoglutarate => oxaloacetate (module M00011, complete in this genome)
(1) 2-Oxoglutarate + Enzyme N6-(lipoyl)lysine => [Dihydrolipoyllysine-residue succinyltransferase] S-succinyldihydrolipoyllysine. 2-Oxoglutarate + Thiamin diphosphate <=> 3-Carboxy-1-hydroxypropyl-ThPP + CO2 (R00621, EC 1.2.4.2). Catalysed by 2-oxoglutarate dehydrogenase E1 component: WHX56_12490. Then: 3-Carboxy-1-hydroxypropyl-ThPP + Enzyme N6-(lipoyl)lysine <=> [Dihydrolipoyllysine-residue succinyltransferase] S-succinyldihydrolipoyllysine + Thiamin diphosphate (R03316, EC 1.2.4.2). Catalysed by 2-oxoglutarate dehydrogenase E1 component: WHX56_12490. Alternatively: 2-Oxoglutarate + Enzyme N6-(lipoyl)lysine <=> [Dihydrolipoyllysine-residue succinyltransferase] S-succinyldihydrolipoyllysine + CO2 (R01700, EC 1.2.4.2). Catalysed by 2-oxoglutarate dehydrogenase E1 component: WHX56_12490.
(2) [Dihydrolipoyllysine-residue succinyltransferase] S-succinyldihydrolipoyllysine <=> Succinyl-CoA + Enzyme N6-(dihydrolipoyl)lysine. Succinyl-CoA + Enzyme N6-(dihydrolipoyl)lysine <=> CoA + [Dihydrolipoyllysine-residue succinyltransferase] S-succinyldihydrolipoyllysine (R02570, EC 2.3.1.61). Catalysed by 2-oxoglutarate dehydrogenase E2 component (dihydrolipoamide succinyltransferase): odhB (WHX56_12495).
(3) Enzyme N6-(dihydrolipoyl)lysine <=> Enzyme N6-(lipoyl)lysine. Enzyme N6-(dihydrolipoyl)lysine + NAD+ <=> Enzyme N6-(lipoyl)lysine + NADH + H+ (R07618, EC 1.8.1.4). Catalysed by dihydrolipoyl dehydrogenase: lpdA (WHX56_17345).
(4) Succinyl-CoA <=> Succinate. ATP + Succinate + CoA <=> ADP + Orthophosphate + Succinyl-CoA (R00405, EC 6.2.1.5). Catalysed by succinyl-CoA synthetase alpha subunit: sucD (WHX56_13585); succinyl-CoA synthetase beta subunit: sucC (WHX56_13580).
(5) Succinate <=> Fumarate. Quinone + Succinate <=> Hydroquinone + Fumarate (R02164, EC 1.3.5.1). Catalysed by succinate dehydrogenase flavoprotein subunit: sdhA (WHX56_12420); succinate dehydrogenase iron-sulfur subunit: WHX56_16590; succinate dehydrogenase cytochrome b subunit: sdhC (WHX56_12410); succinate dehydrogenase membrane anchor subunit: sdhD (WHX56_12415); succinate dehydrogenase subunit C: WHX56_01155.
(6) Fumarate <=> (S)-Malate. (S)-Malate <=> Fumarate + H2O (R01082, EC 4.2.1.2). Catalysed by fumarate hydratase, class II: fumC (WHX56_09615).
(7) (S)-Malate => Oxaloacetate. Reaction R00342 or R00361.

## Pyruvate oxidation, pyruvate => acetyl-CoA (module M00307, complete in this genome)
(1) Pyruvate + Thiamin diphosphate => 2-(alpha-Hydroxyethyl)thiamine diphosphate. Pyruvate + Thiamin diphosphate <=> 2-(alpha-Hydroxyethyl)thiamine diphosphate + CO2 (R00014, EC 1.2.4.1). Catalysed by pyruvate dehydrogenase E1 component: mdeB (WHX56_12460), aceE (WHX56_16205), aceE (WHX56_17660).
(2) 2-(alpha-Hydroxyethyl)thiamine diphosphate + Enzyme N6-(lipoyl)lysine <=> [Dihydrolipoyllysine-residue acetyltransferase] S-acetyldihydrolipoyllysine + Thiamin diphosphate (R03270, EC 1.2.4.1). Catalysed by pyruvate dehydrogenase E1 component: mdeB, aceE.
(3) [Dihydrolipoyllysine-residue acetyltransferase] S-acetyldihydrolipoyllysine <=> Acetyl-CoA + Enzyme N6-(dihydrolipoyl)lysine. Acetyl-CoA + Enzyme N6-(dihydrolipoyl)lysine <=> CoA + [Dihydrolipoyllysine-residue acetyltransferase] S-acetyldihydrolipoyllysine (R02569, EC 2.3.1.12). Catalysed by pyruvate dehydrogenase E2 component (dihydrolipoyllysine-residue acetyltransferase): aceF (WHX56_17665).
  Alternative to steps 1-3: Pyruvate => Acetyl-CoA. Pyruvate + CoA + NAD+ <=> Acetyl-CoA + CO2 + NADH + H+ (R00209, EC 1.2.1.104). Catalysed by pyruvate dehydrogenase E1 component: mdeB, aceE; dihydrolipoyl dehydrogenase: lpdA; pyruvate dehydrogenase E2 component (dihydrolipoyllysine-residue acetyltransferase): aceF.
(4) Enzyme N6-(dihydrolipoyl)lysine <=> Enzyme N6-(lipoyl)lysine. Reaction R07618 (lpdA), as in step 3 of module M00011.

## Citrate cycle, first carbon oxidation, oxaloacetate => 2-oxoglutarate (module M00010, complete in this genome)
(1) Oxaloacetate + Acetyl-CoA <=> Citrate. Citrate + CoA <=> Acetyl-CoA + H2O + Oxaloacetate (R00351, EC 2.3.3.1, 2.3.3.5). Catalysed by citrate synthase: WHX56_20190; 2-methylcitrate synthase: prpC (WHX56_12390).
(2) Citrate <=> Isocitrate. Citrate <=> cis-Aconitate + H2O (R01325, EC 4.2.1.3). Catalysed by aconitate hydratase 2 / 2-methylisocitrate dehydratase: acnB (WHX56_24940); aconitate hydratase A / 2-methylisocitrate dehydratase: acnA (WHX56_25015), acnA (WHX56_27140), acnA (WHX56_28990). Then: Isocitrate <=> cis-Aconitate + H2O (R01900, EC 4.2.1.3). Catalysed by aconitate hydratase 2 / 2-methylisocitrate dehydratase: acnB; aconitate hydratase A / 2-methylisocitrate dehydratase: acnA. Alternatively: Citrate <=> Isocitrate (R01324, EC 4.2.1.3). Catalysed by aconitate hydratase 2 / 2-methylisocitrate dehydratase: acnB; aconitate hydratase A / 2-methylisocitrate dehydratase: acnA.
(3) Isocitrate => 2-Oxoglutarate. Reaction R01899 then R00268 or R00267 or R00709.

## Modules complete in this genome
  Citrate cycle, first carbon oxidation, oxaloacetate => 2-oxoglutarate (M00010)
  Citrate cycle, second carbon oxidation, 2-oxoglutarate => oxaloacetate (M00011)
  Gluconeogenesis, oxaloacetate => fructose-6P (M00003)
  Pyruvate oxidation, pyruvate => acetyl-CoA (M00307)
  Methylcitrate cycle (M00982)
